Protein biosynthesis > ribosome biogenesis > rRNA biosynthesis > ITS2 rRNA removal > polynucleotide kinase (GRC3)
Triticum dicoccoides, MapMan bin assignment (PLAZA 5.0)

Identifier: 17.1.1.9.2
Parent bin: Protein biosynthesis > ribosome biogenesis > rRNA biosynthesis > ITS2 rRNA removal

Genes assigned to this bin (4):
LOC119275111, TRIDC6AG015440, TRIDC6BG021220, LOC119267262
